Pathway: O-Antigen repeat unit biosynthesis - Micrococcus luteus
KEGG pathway mlu00542
Organism: Micrococcus luteus (Prokaryotes > Bacteria > Actinomycetota > Micrococcus)
Projected from a reference pathway through KEGG orthologs, so not all of it need apply to this organism.
Class: Metabolism > Glycan biosynthesis and metabolism

## Genes
- Mlut_08100: UDP-N-acetylmuramyl pentapeptide phosphotransferase/UDP-N-acetylglucosamine-1-phosphate transferase [K02851; EC 2.7.8.33, 2.7.8.35]
